Proteasome - Ornithodoros turicata (relapsing fever tick)
KEGG pathway oti03050
Organism: Ornithodoros turicata (relapsing fever tick) (Eukaryotes > Animals > other Arthropods > Chelicerates)
Projected from a reference pathway through KEGG orthologs, so not all of it need apply to this organism.
Only part of this genome's gene assignments is listed here.
Class: Genetic Information Processing > Folding, sorting and degradation

Genes:
- Prosalpha6 (135400887): 20S proteasome subunit alpha 6 [K02725; EC 3.4.25.1]
- Prosalpha2 (135386244): 20S proteasome subunit alpha 2 [K02726; EC 3.4.25.1]
- Prosalpha7 (135368247): 20S proteasome subunit alpha 7 [K02727; EC 3.4.25.1]
- Prosalpha3 (135377992): 20S proteasome subunit alpha 3 [K02728; EC 3.4.25.1]
- Prosalpha5 (135390044): 20S proteasome subunit alpha 5 [K02729; EC 3.4.25.1]
- 135396950: 20S proteasome subunit alpha 1 [K02730; EC 3.4.25.1]
- 135377731: 20S proteasome subunit alpha 4 [K02731; EC 3.4.25.1]
- Prosbeta6 (135368228): 20S proteasome subunit beta 6 [K02732; EC 3.4.25.1]
- Prosbeta4 (135399283): 20S proteasome subunit beta 4 [K02734; EC 3.4.25.1]
- Prosbeta3 (135366304): 20S proteasome subunit beta 3 [K02735; EC 3.4.25.1]
- Rpn1 (135390719): 26S proteasome regulatory subunit N1 [K03028]
- Rpn11 (135395097): 26S proteasome regulatory subunit N11 [K03030]
- Rpn12 (135397269): 26S proteasome regulatory subunit N12 [K03031]
- Rpn3 (135386391): 26S proteasome regulatory subunit N3 [K03033]
- Rpn5 (135391974): 26S proteasome regulatory subunit N5 [K03035]
- Rpn6 (135371563): 26S proteasome regulatory subunit N6 [K03036]
- Rpn7 (135401160): 26S proteasome regulatory subunit N7 [K03037]
- Rpn8 (135377782): 26S proteasome regulatory subunit N8 [K03038]
- Rpt1 (135369982): 26S proteasome regulatory subunit T1 [K03061]
- Rpt2 (135401415): 26S proteasome regulatory subunit T2 [K03062]
- Rpt3 (135385642): 26S proteasome regulatory subunit T3 [K03063]
- Rpt4 (135397268): 26S proteasome regulatory subunit T4 [K03064]
- Rpt5 (135391962): 26S proteasome regulatory subunit T5 [K03065]
- REG (135366897): proteasome activator subunit 3 (PA28 gamma) [K06698]
- Sem1 (135385354): 26 proteasome complex subunit DSS1 [K10881]
